L-methionine biosynthesis via de novo pathway in Pocillopora damicornis

Class: Amino-acid biosynthesis. Proteins placed by automatic annotation (unreviewed entries).

Other members. Genes: pdam_00015005 (A0A3M6T5F3), pdam_00015007 (A0A3M6T5T1), pdam_00017049 (A0A3M6TR29), pdam_00009164 (A0A3M6TU33), pdam_00000876 (A0A3M6TVV7), pdam_00016244 (A0A3M6UHM1)
